Organism: Dongshaea marina DM2, genome GCF_003072645.1 (Gammaproteobacteria); 1 of 1 orthologous groups of one pathway present.

- Eda, 2-keto-3-deoxy-6-phosphogluconate aldolase (COG0800; EC 4.1.2.14): DB847_RS22870 (WP_108652736.1, 209 aa)
  2-dehydro-3-deoxy-6-phospho-D-gluconate = D-glyceraldehyde 3-phosphate + pyruvate

Pathway or system: Entner-Doudoroff pathway.
